Dimethylallyl diphosphate biosynthesis in Phialocephala subalpina

Class: Isoprenoid biosynthesis. Proteins placed by automatic annotation (unreviewed entries).

Sub-pathway: dimethylallyl diphosphate from isopentenyl diphosphate
Step 1 of 1: isopentenyl-diphosphate Delta-isomerase (EC 5.3.3.2). Genes: PAC_13351 (A0A1L7XEK1)
  isopentenyl diphosphate = dimethylallyl diphosphate [RHEA:23284]
